Polyketide sugar unit biosynthesis - Sphingobacterium faecium
KEGG pathway sfae00523
Organism: Sphingobacterium faecium (Prokaryotes > Bacteria > Bacteroidota > Sphingobacterium)
Genes are placed on KEGG's reference pathway by orthology. The organism may not use every step.
Class: Metabolism > Metabolism of terpenoids and polyketides

## dTDP-L-Rha biosynthesis, Glc-1P => dTDP-L-Rha (module M00793, complete in this genome)
Step 1: D-Glucose 1-phosphate => dTDP-glucose. dTTP + D-Glucose 1-phosphate <=> Diphosphate + dTDP-glucose (R02328, EC 2.7.7.24). Catalysed by glucose-1-phosphate thymidylyltransferase: rfbA (MUK51_19305).
Step 2: dTDP-glucose => dTDP-4-oxo-6-deoxy-D-glucose. dTDP-glucose <=> dTDP-4-oxo-6-deoxy-D-glucose + H2O (R06513, EC 4.2.1.46). Catalysed by dTDP-glucose 4,6-dehydratase: rfbB (MUK51_19285).
Step 3: dTDP-4-oxo-6-deoxy-D-glucose <=> dTDP-4-dehydro-beta-L-rhamnose (R06514, EC 5.1.3.13). Catalysed by dTDP-4-dehydrorhamnose 3,5-epimerase: rfbC (MUK51_19290).
Step 4: dTDP-4-dehydro-beta-L-rhamnose => dTDP-L-rhamnose. dTDP-L-rhamnose + NADP+ <=> dTDP-4-dehydro-beta-L-rhamnose + NADPH + H+ (R02777, EC 1.1.1.133). Catalysed by dTDP-4-dehydrorhamnose reductase: MUK51_15075, rfbD (MUK51_19295).

## Modules complete in this genome
- dTDP-L-Rha biosynthesis, Glc-1P => dTDP-L-Rha (M00793)
